PGSC0003DMG400011976 targets
Solanum tuberosum, PlantRegMap

Method: promoter motif matches that lie in conserved elements or pass the FunTFBS conservation filter

Targets with a functional binding site (FunTFBS) (53):
PGSC0003DMG400009097, PGSC0003DMG400041435, PGSC0003DMG400042273, PGSC0003DMG400024575, PGSC0003DMG400006822, PGSC0003DMG400015659, PGSC0003DMG401030469, PGSC0003DMG400005611, PGSC0003DMG400016538, PGSC0003DMG400018914, PGSC0003DMG401021549, PGSC0003DMG400027997, PGSC0003DMG400026381, PGSC0003DMG400003813, PGSC0003DMG400040734, PGSC0003DMG400038128, PGSC0003DMG400042933, PGSC0003DMG400019576, PGSC0003DMG402004586, PGSC0003DMG400003245, PGSC0003DMG400017562, PGSC0003DMG400023341, PGSC0003DMG400044636, PGSC0003DMG400013326, PGSC0003DMG400019516,
PGSC0003DMG400018467, PGSC0003DMG400015681, PGSC0003DMG400041063, PGSC0003DMG400034591, PGSC0003DMG400009101, PGSC0003DMG400029849, PGSC0003DMG400022408, PGSC0003DMG400022387, PGSC0003DMG402030729, PGSC0003DMG400046145, PGSC0003DMG400000471, PGSC0003DMG400011897, PGSC0003DMG403018810, PGSC0003DMG400004674, PGSC0003DMG400010485, PGSC0003DMG400018446, PGSC0003DMG400008780, PGSC0003DMG400029046, PGSC0003DMG400040900, PGSC0003DMG400023059, PGSC0003DMG400024982, PGSC0003DMG400045198, PGSC0003DMG400029640, PGSC0003DMG400039176, PGSC0003DMG400047046,
PGSC0003DMG400028648, PGSC0003DMG400002879, PGSC0003DMG400025613

Targets with a motif in a conserved element (139):
PGSC0003DMG400017432, PGSC0003DMG400005402, PGSC0003DMG400028214, PGSC0003DMG400029593, PGSC0003DMG400024887, PGSC0003DMG400024460, PGSC0003DMG401025903, PGSC0003DMG400001760, PGSC0003DMG401011586, PGSC0003DMG402021549, PGSC0003DMG400015809, PGSC0003DMG400033584, PGSC0003DMG400019386, PGSC0003DMG400021527, PGSC0003DMG400022491, PGSC0003DMG400004225, PGSC0003DMG400022454, PGSC0003DMG401031302, PGSC0003DMG400032270, PGSC0003DMG400008152, PGSC0003DMG400022495, PGSC0003DMG400014223, PGSC0003DMG402013835, PGSC0003DMG400035256, PGSC0003DMG402001693,
ARD, PGSC0003DMG400003304, PGSC0003DMG400026300, PGSC0003DMG400016478, PGSC0003DMG400019467, PGSC0003DMG400004470, PGSC0003DMG400002586, PGSC0003DMG400002497, PGSC0003DMG402021564, PGSC0003DMG400010076, PGSC0003DMG400021391, PGSC0003DMG400002359, PGSC0003DMG400017722, PGSC0003DMG400003916, PGSC0003DMG400026241, PGSC0003DMG401019374, PGSC0003DMG400007390, PGSC0003DMG400001408, PFP-BETA, PGSC0003DMG400001438, PGSC0003DMG400014123, PGSC0003DMG400026006, PGSC0003DMG400029964, PGSC0003DMG400005732, PGSC0003DMG400024554,
PGSC0003DMG400041114, PGSC0003DMG400003116, PGSC0003DMG402003517, PGSC0003DMG400021676, PGSC0003DMG400016196, PGSC0003DMG400004035, PGSC0003DMG401030350, PGSC0003DMG402025807, PGSC0003DMG400013554, PGSC0003DMG400001754, PGSC0003DMG400026280, PGSC0003DMG400028428, PGSC0003DMG402025754, PGSC0003DMG400022254, PGSC0003DMG400028929, PGSC0003DMG401008895, PGSC0003DMG400006444, PGSC0003DMG400012226, PGSC0003DMG400013004, PGSC0003DMG400013779, PGSC0003DMG400005245, PGSC0003DMG400027804, PGSC0003DMG400028355, PGSC0003DMG400041593, PGSC0003DMG400030839,
PGSC0003DMG400026649, PGSC0003DMG400014401, PGSC0003DMG400013825, PGSC0003DMG400018511, PGSC0003DMG400016016, PGSC0003DMG400031812, PGSC0003DMG400033908, PGSC0003DMG400018943, PGSC0003DMG400027375, PGSC0003DMG400022523, PGSC0003DMG400043189, PGSC0003DMG400005850, PGSC0003DMG400019505, PGSC0003DMG402012324, PGSC0003DMG400026973, PGSC0003DMG400031317, PGSC0003DMG400004696, PGSC0003DMG400007178, PGSC0003DMG400021534, PGSC0003DMG400015849, PGSC0003DMG400022213, PGSC0003DMG400009153, PGSC0003DMG400019530, PGSC0003DMG400014480, PGSC0003DMG400009396,
PGSC0003DMG400033116, PGSC0003DMG400011352, PGSC0003DMG402025903, PGSC0003DMG400019222, PGSC0003DMG400014845, PGSC0003DMG400014637, PGSC0003DMG400004819, PGSC0003DMG400015508, PGSC0003DMG400002012, PGSC0003DMG400008242, PGSC0003DMG400040619, PGSC0003DMG400006507, PGSC0003DMG400025867, PGSC0003DMG400016865, PGSC0003DMG400004660, PGSC0003DMG400000284, PGSC0003DMG400024800, PGSC0003DMG400027919, PGSC0003DMG400027249, PGSC0003DMG400014292, PGSC0003DMG400012320, PGSC0003DMG400024564, PGSC0003DMG400025537, PGSC0003DMG400044320, PGSC0003DMG400024853,
PGSC0003DMG400005459, PGSC0003DMG400034444, PGSC0003DMG400028448, PGSC0003DMG400028396, PGSC0003DMG400019979, PGSC0003DMG402028902, PGSC0003DMG400016053, PGSC0003DMG400028608, PGSC0003DMG400002980, PGSC0003DMG400042216, METK1, PGSC0003DMG400016037, PGSC0003DMG400010086, PGSC0003DMG400023503
